Organism: Cardamine hirsuta
Source: MapMan bin assignment (PLAZA 5.0)

Genes assigned to this bin (3):
- CARHR169080
- CARHR176200
- CARHR225580

MapMan bin: Protein biosynthesis > ribosome biogenesis > large ribosomal subunit (LSU) > LSU proteome > component RPL11
Identifier: 17.1.2.1.11
Parent bin: Protein biosynthesis > ribosome biogenesis > large ribosomal subunit (LSU) > LSU proteome
